L-valine degradation in Halomonas stenophila

Class: Amino-acid degradation. Proteins placed by automatic annotation (unreviewed entries).

Member: 3-hydroxyisobutyrate dehydrogenase (EC 1.1.1.31). Genes: FHR97_003078 (A0A7W5HKU6)
  3-hydroxy-2-methylpropanoate + NAD(+) = 2-methyl-3-oxopropanoate + NADH + H(+) [RHEA:17681]
